MapMan bin: Protein homeostasis > proteolysis > metallopeptidase activities > M48 families > zinc metalloprotease (OMA1)
Species: Calamus simplicifolius
Database: MapMan bin assignment (PLAZA 5.0)
Identifier: 19.4.5.5.3
Parent bin: Protein homeostasis > proteolysis > metallopeptidase activities > M48 families

Genes assigned to this bin (2):
- CALSI_Maker00019721
- CALSI_Maker00035751
